Organism: Coptis chinensis. Proteins placed by automatic annotation (unreviewed entries).

Member: cellulose synthase (UDP-forming) (EC 2.4.1.12). Genes: IFM89_022702 (A0A835HJ71), IFM89_032626 (A0A835HQ48), IFM89_028433 (A0A835IMS4), IFM89_017321 (A0A835LMJ1), IFM89_020516 (A0A835LNJ9), IFM89_026046 (A0A835LWK8), IFM89_026867 (A0A835M182), IFM89_000441 (A0A835M3D2)
  [(1->4)-beta-D-glucosyl](n) + UDP-alpha-D-glucose = [(1->4)-beta-D-glucosyl](n+1) + UDP + H(+) [RHEA:19929]

Pathway: plant cellulose biosynthesis (glycan metabolism) in Coptis chinensis.
